One subsystem of AGORA2 Flavonifractor plautii YL31, a genome-scale metabolic model of Flavonifractor plautii YL31, version 2.01: 11 reactions and 11 genes.

1. ATP phosphoribosyltransferase, EC 2.4.2.17
   ATP + 5-Phospho-alpha-D-ribose 1-diphosphate → Diphosphate + 1-(5-Phosphoribosyl)-ATP  (cytosol)
   Genes: Flavonifractor_plautii_YL31__.RAST.CDS.2309

2. phosphoribosyl-ATP pyrophosphatase, EC 3.6.1.31
   H2O + 1-(5-Phosphoribosyl)-ATP → H+ + Diphosphate + 1-(5-Phosphoribosyl)-AMP  (cytosol)
   Genes: (Flavonifractor_plautii_YL31__.RAST.CDS.2304 or Flavonifractor_plautii_YL31__.RAST.CDS.2303) and (Flavonifractor_plautii_YL31__.RAST.CDS.2303 or Flavonifractor_plautii_YL31__.RAST.CDS.2304)

3. phosphoribosyl-AMP cyclohydrolase, EC 3.5.4.19
   H2O + 1-(5-Phosphoribosyl)-AMP → 1-(5-Phosphoribosyl)-5-[(5-phosphoribosylamino)methylideneamino]imidazole-4-carboxamide  (cytosol)
   Genes: (Flavonifractor_plautii_YL31__.RAST.CDS.2303 or Flavonifractor_plautii_YL31__.RAST.CDS.2304) and (Flavonifractor_plautii_YL31__.RAST.CDS.2303 or Flavonifractor_plautii_YL31__.RAST.CDS.2304)

4. 1-(5-phosphoribosyl)-5-[(5-phosphoribosylamino)methylideneamino)imidazole-4-carboxamide isomerase, EC 5.3.1.16
   1-(5-Phosphoribosyl)-5-[(5-phosphoribosylamino)methylideneamino]imidazole-4-carboxamide ⇌ 5-[(5-phospho-1-deoxyribulos-1-ylamino)methylideneamino]-1-(5-phosphoribosyl)imidazole-4-carboxamide  (cytosol)
   Genes: Flavonifractor_plautii_YL31__.RAST.CDS.2306

5. Imidazole-glycerol-3-phosphate synthase, EC 2.4.2.-
   L-glutamine + 5-[(5-phospho-1-deoxyribulos-1-ylamino)methylideneamino]-1-(5-phosphoribosyl)imidazole-4-carboxamide → 5-Amino-1-(5-Phospho-D-ribosyl)imidazole-4-carboxamide + D-erythro-1-(Imidazol-4-yl)glycerol 3-phosphate + L-glutamate + H+  (cytosol)
   Genes: Flavonifractor_plautii_YL31__.RAST.CDS.2307 and Flavonifractor_plautii_YL31__.RAST.CDS.2305

6. imidazoleglycerol-phosphate dehydratase, EC 4.2.1.19
   D-erythro-1-(Imidazol-4-yl)glycerol 3-phosphate → H2O + 3-(Imidazol-4-yl)-2-oxopropyl phosphate  (cytosol)
   Genes: Flavonifractor_plautii_YL31__.RAST.CDS.2311

7. Histidinol-phosphate aminotransferase (EC 2.6.1.9)
   2-Oxoglutarate + L-Histidinol phosphate ⇌ L-glutamate + 3-(Imidazol-4-yl)-2-oxopropyl phosphate  (cytosol)
   Genes: Flavonifractor_plautii_YL31__.RAST.CDS.2312 and unknown gene

8. histidinol-phosphatase, EC 3.1.3.15
   H2O + L-Histidinol phosphate → L-Histidinol + phosphate  (cytosol)
   Genes: Flavonifractor_plautii_YL31__.RAST.CDS.923

9. L-histidinol:NAD+ oxidoreductase
   L-Histidinol + NAD+ ⇌ H+ + L-Histidinal + NADH  (cytosol)
   Genes: Flavonifractor_plautii_YL31__.RAST.CDS.2308

10. L-histidinal:NAD+ oxidoreductase
   H2O + L-Histidinal + NAD+ → 2 H+ + L-histidine + NADH  (cytosol)
   Genes: Flavonifractor_plautii_YL31__.RAST.CDS.2308

11. Imidazole Acetaldeyde Dehydrogenase, EC 1.2.1.3
   H2O + imidazole-4-acetaldehyde + NAD+ → 2 H+ + imidazol-4-ylacetate + NADH  (cytosol)
   Genes: Flavonifractor_plautii_YL31__.RAST.CDS.1123

Subsystem: Histidine metabolism